16bestgem Saccharina japonica: Reactions with no subsystem (part 2 of 9)
Organism: Saccharina japonica
1182 reactions and 4276 genes.

- dATP + 2 H2O → 2 phosphate + 2 H+ + dAMP in the cytosol. RXN-14195, encoded by SJ00842.
- dATP + 2 hydroxyl radical → 2-hydroxy-dATP + H2O in the cytosol. RXN-14290, no gene assigned.
- 2-hydroxy-dATP + H2O → diphosphate + H+ + 2-hydroxy-dAMP in the cytosol. (2'-deoxy) ribonucleoside 5'-triphosphate pyrophosphohydrolase, encoded by SJ09958.
- N1-methyladenine + dioxygen + 2-oxoglutarate → adenine + CO2 + formaldehyde + succinate in the cytosol. RXN0-984, encoded by (SJ20946) or (SJ04115) or (SJ05940) or (SJ15771) or (SJ10887) or (SJ14606).
- adenine + 2 hydroxyl radical → isoguanine + H2O in the cytosol. RXN-15139, no gene assigned.
- an N1-ethyladenine in DNA + 2-oxoglutarate + dioxygen → an adenine in DNA + acetaldehyde + succinate + CO2 in the cytosol. RXN0-986, encoded by (SJ10887) or (SJ04115) or (SJ15771) or (SJ05940) or (SJ20946) or (SJ14606).
- thymine + 2-oxoglutarate + dioxygen → 5-hydroxymethyluracil + succinate + CO2 in the cytosol. Thymine,2-oxoglutarate:oxygen oxidoreductase (7-hydroxylating), encoded by SJ22496.
- cholesterol + a reduced two electron carrier + dioxygen → 25-hydroxycholesterol + an oxidized electron carrier + H2O in the cytosol. cholesterol 25-hydroxylase, encoded by SJ11479.
- (25R)-3α,7α,12α-trihydroxy-5β-cholestanoyl-CoA + H2O + an oxidized electron carrier ⇌ (24R,25R)-3α,7α,12α,24-tetrahydroxy-5β-cholestanoyl CoA + a reduced two electron carrier in the cytosol. (25R)-3alpha,7alpha,12alpha-trihydroxy-5beta-cholestan-26-oyl-CoA:acceptor 24-oxidoreductase (24R-hydroxylating), encoded by (SJ13468 and SJ03090) or (SJ03090) or (SJ07452 and SJ07451).
- all-trans-retinol + a reduced two electron carrier → all-trans-13,14-dihydroretinol + an oxidized electron carrier in the cytosol. (13,14)-all-trans-retinol saturase, encoded by (SJ15461) or (SJ17501).
- an oxidized electron carrier + β-D-cellobiose ⇌ a reduced two electron carrier + cellobiono-1,5-lactone in the cytosol. CBOR, encoded by (SJ08424 and SJ15529) or (SJ12409) or (SJ21394).
- NADPH + an oxidized electron carrier + H+ ⇌ NADP+ + a reduced two electron carrier in the cytosol. NADPH dehydrogenase, encoded by (SJ09091) or (SJ07039) or (SJ21333 and SJ03600 and SJ15450) or (SJ03600) or (SJ22257).
- a uridine34 in tRNA + a [protein]-S-sulfanyl-L-cysteine + ATP + a reduced two electron carrier → a 2-thiouridine34 in tRNA + a [protein]-L-cysteine + AMP + diphosphate + an oxidized electron carrier + H+ in the cytosol. RXN-16820, encoded by (SJ13939) or (SJ00619).
- 15-cis-phytoene + 5 an oxidized electron carrier → all-trans-3,4-didehydrolycopene + 5 a reduced two electron carrier in the cytosol. 15-cis-phytoene:acceptor oxidoreductase (3,4-didehydrolycopene-forming), encoded by SJ18358.
- L-cysteine + a carboxy-adenylated-[ThiS sulfur-carrier protein] + a reduced two electron carrier → L-alanine + a thiocarboxylated-[ThiS sulfur-carrier protein] + AMP + an oxidized electron carrier + 2 H+ in the cytosol. RXN-20037, encoded by (SJ09474) or (SJ17324) or (SJ04060) or (SJ19133 and SJ13485) or (SJ03223).
- MoO2-molybdopterin cofactor + L-cysteine + a reduced two electron carrier → Mo(O)(S)-molybdopterin cofactor + L-alanine + H2O + an oxidized electron carrier in the cytosol. Mo-molybdopterin cofactor sulfurase, encoded by (SJ06337) or (SJ12357) or (SJ20867) or (SJ06337 and SJ12357).
- selenate + a reduced two electron carrier → selenite + H2O + an oxidized electron carrier in the cytosol. selenate reductase, encoded by (SJ05674 and SJ05660 and SJ13101 and SJ05668) or (SJ21339) or (SJ04991).
- 2 S-adenosyl-L-methionine + N6-(3-methylbut-2-en-1-yl)-adenosine37 in tRNA + a sulfurated + a reduced two electron carrier → 2-(methylsulfanyl)-N6-prenyladenosine37 in tRNA + S-adenosyl-L-homocysteine + an unsulfurated + 5'-deoxyadenosine + L-methionine + an oxidized electron carrier + 2 H+ in the cytosol. RXN0-5063, encoded by SJ10587 and SJ10588.
- L-tryptophan + 4-(methylsulfanyl)-2-oxobutanoate ⇌ (indol-3-yl)pyruvate + L-methionine in the cytosol. L-tryptophan:2-oxoglutarate aminotransferase, encoded by SJ04188.
- L-methionine + hydrogen peroxide → L-methionine S-oxide + H2O in the cytosol. L-methionine S-oxide reductase (H2O2), no gene assigned.
- L-methionine + acetyl-CoA → N-acetyl-L-methionine + coenzyme A + H+ in the cytosol. acetyl-CoA:L-glutamate N-acetyltransferase, encoded by (SJ18007) or (SJ13368) or (SJ05827) or (SJ17774) or (SJ09581).
- L-methionine + hydrogen peroxide → L-methionine-(S)-S-oxide + H2O in the cytosol. RXN0-7187, no gene assigned.
- a reduced thioredoxin + L-methionine-(S)-S-oxide → L-methionine + an oxidized thioredoxin + H2O in the cytosol. MsrA, encoded by (SJ20421 and SJ03909) or (SJ13421) or (SJ20421) or (SJ18862).
- L-methionine + hydrogen peroxide → L-methionine-(R)-S-oxide + H2O in the cytosol. RXN0-7188, no gene assigned.
- an O6-methylguanine in DNA + a [protein]-L-cysteine → a guanine in DNA + a [protein]-S-methyl-L-cysteine in the cytosol. 6-O-methylguanine-DNA methyltransferase, encoded by SJ04974.
- palmitoyl-CoA + a [protein]-L-cysteine → a [protein]-S-palmitoyl-L-cysteine + coenzyme A in the cytosol. RXN-14554, encoded by (SJ20222) or (SJ03940) or (SJ20223) or (SJ19907) or (SJ21055) or (SJ20472) or (SJ03057) or (SJ15504) or (SJ12050) or (SJ20612) or (SJ05602) or (SJ20409) or (SJ13640) or (SJ06670) or (SJ18089) or (SJ00539) or (SJ11377) or (SJ03941) or (SJ11396) or (SJ11184) or (SJ20259).
- methylglyoxal + a [protein]-L-cysteine → an S-(1-hydroxy-2-oxopropyl)-[protein]-L-cysteine in the cytosol. RXN-17633, no gene assigned.
- an S-(1-hydroxy-2-oxopropyl)-[protein]-L-cysteine + H2O → a [protein]-L-cysteine + (R)-lactate + H+ in the cytosol. RXN-17634, encoded by (SJ01739) or (SJ00229) or (SJ18915 and SJ18916).
- (R)-lactate + H+ ⇌ (R)-lactic acid in the cytosol. RXN-22604, no gene assigned.
- (R)-lactic acid ⇌ (S)-lactic acid in the cytosol. LacR, no gene assigned.
- an O4-methylthymine in DNA + a [protein]-L-cysteine → a thymine in DNA + a [protein]-S-methyl-L-cysteine in the cytosol. RXN-17824, encoded by SJ04974.
- an electron-transfer quinone + choline → an electron-transfer quinol + betaine aldehyde in the cytosol. RXN0-7230, encoded by (SJ06047 and SJ22552) or (SJ07158 and SJ09287) or (SJ12409).
- D-glucopyranose 6-phosphate + NAD(P)+ → 6-phospho D-glucono-1,5-lactone + NAD(P)H + H+ in the cytosol. RXN-14819, encoded by (SJ04586) or (SJ00062) or (SJ11913) or (SJ10585).
- 2 nitric oxide + 2 dioxygen + NAD(P)H → 2 nitrate + NAD(P)+ + H+ in the cytosol. nitric oxide, NAD(P)H2:oxygen oxidoreductase, encoded by (SJ06443 and SJ06441 and SJ18055) or (SJ07301) or (SJ06443 and SJ06441 and SJ18055 and SJ06442) or (SJ15480 and SJ06269 and SJ06270) or (SJ07302) or (SJ06443 and SJ18055) or (SJ06441) or (SJ06270) or (SJ15480 and SJ06269) or (SJ02116) or (SJ06442).
- NAD(P)H + H+ + dioxygen → NAD(P)+ + hydrogen peroxide in the cytosol. NADH:oxygen oxidoreductase, encoded by (SJ15118) or (SJ02358) or (SJ04490 and SJ20902) or (SJ04991) or (SJ21339) or (SJ01975) or (SJ02560 and SJ07838 and SJ13855 and SJ15711 and SJ02554 and SJ02559 and SJ13850 and SJ02558 and SJ13853 and SJ13846 and SJ04818 and SJ13844 and SJ10966 and SJ18237 and SJ15709 and SJ10879 and SJ13845 and SJ13854 and SJ02556) or (SJ15786) or (SJ21871) or (SJ02571).
- riboflavin + NAD(P)H + 2 H+ → reduced riboflavin + NAD(P)+ in the cytosol. reduced-riboflavin:NADP+ oxidoreductase, encoded by SJ00821.
- NAD(P)H + H+ + a uracil16 in tRNA → a 5,6-dihydrouracil16 in tRNA + NAD(P)+ in the cytosol. Dus1p, encoded by (SJ10772) or (SJ03863) or (SJ02952) or (SJ00968) or (SJ03254) or (SJ02308) or (SJ02308 and SJ00968) or (SJ19259).
- a uracil17 in tRNA + NAD(P)H + H+ → a 5,6-dihydrouracil17 in tRNA + NAD(P)+ in the cytosol. Dus1p, encoded by (SJ10772) or (SJ03863) or (SJ02952) or (SJ00968) or (SJ03254) or (SJ02308) or (SJ02308 and SJ00968) or (SJ19259).
- a uracil20 in tRNA + NAD(P)H + H+ → a 5,6-dihydrouracil20 in tRNA + NAD(P)+ in the cytosol. tRNA-dihydrouridine20 synthase, encoded by (SJ18190) or (SJ02308) or (SJ00968).
- a uracil47 in tRNA + NAD(P)H + H+ → a 5,6-dihydrouracil47 in tRNA + NAD(P)+ in the cytosol. Dus3p, encoded by (SJ14983) or (SJ20465) or (SJ07722).
- a uracil20a in tRNA + NAD(P)H + H+ → a 5,6-dihydrouracil20a in tRNA + NAD(P)+ in the cytosol. Dus4p, encoded by SJ02952.
- a uracil20b in tRNA + NAD(P)H + H+ → a 5,6-dihydrouracil20b in tRNA + NAD(P)+ in the cytosol. Dus4p, encoded by SJ02952.
- 2 (2E,6E)-farnesyl diphosphate + NAD(P)H + H+ → squalene + 2 diphosphate + NAD(P)+ in the cytosol. farnesyl-diphosphate farnesyltransferase, encoded by (SJ13532) or (SJ02885).
- aurachin C + dioxygen + NAD(P)H + H+ → 4-hydroxy-2-methyl-3-oxo-4-farnesyl-3,4-dihydroquinoline-1-oxide + NAD(P)+ + H2O in the cytosol. RXN-17335, encoded by (SJ18127) or (SJ19505) or (SJ12861).
- biliverdin-IX β + NAD(P)H + H+ → bilirubin-IX β + NAD(P)+ in the cytosol. RXN-18345, encoded by SJ09647.
- (3R,5S)-3-hydroxy-1-pyrroline-5-carboxylate + 2 H+ + NAD(P)H → trans-4-hydroxy-L-proline + NAD(P)+ in the cytosol. RXN66-546, encoded by (SJ11815 and SJ15062 and SJ22264) or (SJ17513) or (SJ11815 and SJ15062) or (SJ22264).
- glutathione + glycyl-glycine → γ-L-glutamyl-glycylglycine + L-cysteinylglycine in the cytosol. RXN-18092, encoded by SJ08598 and SJ08599.
- 2-(glutathion-S-yl)-hydroquinone + glutathione → hydroquinone + glutathione disulfide in the cytosol. RXN-18402, encoded by (SJ21512) or (SJ16356).
- glutathione + 2,2-dichloroacetate → S-(2-chlorocarboxymethyl)-glutathione + chloride + H+ in the cytosol. RXN-19611, encoded by (SJ03816) or (SJ20233) or (SJ02719) or (SJ16191) or (SJ14328) or (SJ08366 and SJ07057) or (SJ03114) or (SJ09179) or (SJ21179) or (SJ10247) or (SJ14909) or (SJ09713) or (SJ12876) or (SJ22286 and SJ16876 and SJ22284 and SJ16878 and SJ22289 and SJ16883 and SJ22288 and SJ06139 and SJ14641 and SJ20157 and SJ16880 and SJ08182 and SJ02440 and SJ16882 and SJ02437 and SJ12557 and SJ22287 and SJ16877 and SJ02442 and SJ16879 and SJ02439 and SJ22285) or (SJ11296) or (SJ19578) or (SJ21204) or (SJ21512) or (SJ16882 and SJ16879 and SJ16877 and SJ16876 and SJ16878 and SJ02437 and SJ02439 and SJ16880 and SJ16883 and SJ02442 and SJ02440) or (SJ21059) or (SJ20157) or (SJ07057) or (SJ05716) or (SJ06139 and SJ14641) or (SJ08182) or (SJ22286 and SJ22284 and SJ20157 and SJ22289 and SJ22287 and SJ22285 and SJ22288) or (SJ08366) or (SJ20094) or (SJ18451) or (SJ22284 and SJ22287 and SJ22286 and SJ22285) or (SJ02437) or (SJ16882) or (SJ02442) or (SJ14641) or (SJ16878) or (SJ16876 and SJ02439 and SJ16880 and SJ16883 and SJ02440) or (SJ22288 and SJ22289) or (SJ02196) or (SJ10247 and SJ14328) or (SJ22286 and SJ22284 and SJ22289 and SJ22287 and SJ22285 and SJ22288) or (SJ06139 and SJ12557 and SJ14641) or (SJ02416 and SJ10572 and SJ10563 and SJ02415 and SJ10569 and SJ08360 and SJ18171 and SJ02417 and SJ02419 and SJ08359 and SJ21842 and SJ10573 and SJ10568) or (SJ16882 and SJ16879) or (SJ06139) or (SJ12557) or (SJ06204) or (SJ21926) or (SJ16356).
- chloride [cytosol] + H2O [cytosol] + ATP [cytosol] → chloride [extracellular] + phosphate [cytosol] + H+ [cytosol] + ADP [cytosol]. chloride transmembrane transporter, encoded by (SJ19836 and SJ19837) or (SJ12165) or (SJ18241 and SJ18245 and SJ07396) or (SJ03908) or (SJ03172) or (SJ08045) or (SJ16275 and SJ06128) or (SJ16070 and SJ16069) or (SJ18245) or (SJ07396) or (SJ18455) or (SJ19836) or (SJ18245 and SJ07396) or (SJ18456 and SJ18455) or (SJ18456) or (SJ04015) or (SJ05812 and SJ10511) or (SJ15002) or (SJ04438) or (SJ07121) or (SJ12520) or (SJ12517) or (SJ12234) or (SJ12206) or (SJ08611) or (SJ02234) or (SJ06129) or (SJ09713) or (SJ06351) or (SJ07122) or (SJ06847) or (SJ11619) or (SJ12233) or (SJ03620) or (SJ08610).
- chloride [cytosol] + ATP [cytosol] + H2O [cytosol] ⇌ chloride [extracellular] + ADP [cytosol] + phosphate [cytosol] + H+ [cytosol]. ATP phosphohydrolase (channel-conductance-controlling), encoded by (SJ12165) or (SJ15002).
- an organic molecule + chloride + hydrogen peroxide + H+ → an organochlorine compound + 2 H2O in the cytosol. CPO, encoded by SJ14374.
- S-(2-chlorocarboxymethyl)-glutathione + H2O → chloride + glyoxylate + glutathione + H+ in the cytosol. RXN-19612, no gene assigned.
- 2 glutathione + S-sulfo-L-cysteine → glutathione disulfide + L-cysteine + sulfite + H+ in the cytosol. RXN-19629, encoded by (SJ13009) or (SJ08265).
- H+ + sulfite ⇌ hydrogensulfite in the cytosol. RXN-8315, no gene assigned.
- 2 glutathione + an organic hydroperoxide → glutathione disulfide + H2O + an alcohol in the cytosol. RXN-20693, encoded by (SJ00850) or (SJ22267) or (SJ08693) or (SJ13686) or (SJ12662) or (SJ00779) or (SJ00779 and SJ13686) or (SJ17464) or (SJ12043) or (SJ20383) or (SJ02070) or (SJ17464 and SJ20383).
- glutathione + 6-(glutathion-S-yl)-2-methylhydroquinone → toluquinol + glutathione disulfide in the cytosol. RXN0-7010, encoded by (SJ21512) or (SJ16356).
- 2,3,5,6-tetrachlorohydroquinone + 2 glutathione → 2,3,6-trichlorohydroquinone + chloride + glutathione disulfide in the cytosol. glutathione transferase, encoded by (SJ21512 and SJ21926) or (SJ16356).
- 2,3,6-trichlorohydroquinone + 2 glutathione → 2,6-dichlorohydroquinone + chloride + glutathione disulfide + H+ in the cytosol. glutathione transferase, encoded by (SJ21512 and SJ21926) or (SJ16356).
- S-adenosyl-L-methionine + trans-aconitate → (E)-2-(methoxycarbonylmethyl)butenedioate + S-adenosyl-L-homocysteine in the cytosol. S-adenosyl-L-methionine:(E)-prop-1-ene-1,2,3-tricarboxylate, encoded by SJ00066.
- S-adenosyl-L-methionine + a guanosine18 in tRNA → S-adenosyl-L-homocysteine + a 2'-O-methylguanosine18 in tRNA + H+ in the cytosol. S-adenosyl-L-methionine:tRNA (guanosine18-2'-O)-methyltransferase, encoded by (SJ04726) or (SJ15492) or (SJ01024) or (SJ11329).
- S-adenosyl-L-methionine + a [calmodulin] L-lysine → a [calmodulin] N6-methyl-L-lysine + S-adenosyl-L-homocysteine + 2 H+ in the cytosol. S-adenosyl-L-methionine:calmodulin-L-lysine 6-N-methyltransferase, encoded by SJ15690.
- S-adenosyl-L-methionine + a 5'-(N7-methyl 5'-triphosphoguanosine)-(2'-O-methyladenosine)-[mRNA] → a 5'-(N7-methyl 5'-triphosphoguanosine)-(N6,2'-O-dimethyladenosine)-[mRNA] + S-adenosyl-L-homocysteine + H+ in the cytosol. mRNA (2'-O-methyladenosine-N6-)-methyltransferase, encoded by (SJ06549 and SJ06548) or (SJ04205) or (SJ02891) or (SJ11352 and SJ11351) or (SJ06548) or (SJ11352) or (SJ11351).
- S-adenosyl-L-methionine + a [protein]-L-β-isoaspartate → S-adenosyl-L-homocysteine + a protein L-β-isoaspartate α-methyl ester in the cytosol. protein-L-isoaspartate (D-aspartate) O-methyltransferase, encoded by (SJ06126) or (SJ10760) or (SJ01013).
- myristoyl-CoA + an N-terminal glycyl-[protein] → an N-terminal N-myristoyl-glycyl-[protein] + coenzyme A + H+ in the cytosol. Tetradecanoyl-CoA:glycylpeptide N-tetradecanoyltransferase, encoded by SJ00239.
- UDP-N-acetyl-α-D-glucosamine + a 1-phosphatidyl-1D-myo-inositol → a 6-(N-acetyl-α-D-glucosaminyl)-1-phosphatidyl-1D-myo-inositol + UDP + H+ in the cytosol. 2.4.1.198-RXN, encoded by (SJ11047) or (SJ06221) or (SJ18211) or (SJ13086) or (SJ18266) or (SJ18212) or (SJ18214 and SJ18212 and SJ18211 and SJ18213) or (SJ17998).
- a 6-(N-acetyl-α-D-glucosaminyl)-1-phosphatidyl-1D-myo-inositol + H2O → acetate + 6-(α-D-glucosaminyl)-1-phosphatidyl-1D-myo-inositol in the cytosol. 6-(N-acetyl-alpha-D-glucosaminyl)-1-phosphatidyl-1D-myo-inositol acetylhydrolase, encoded by SJ15821.
- acetic acid ⇌ H+ + acetate in the cytosol. RXN-22319, no gene assigned.
- 6-(α-D-glucosaminyl)-1-phosphatidyl-1D-myo-inositol → 6-(α-D-glucosaminyl)-1D-myo-inositol 1,2-cyclic phosphate + a 1,2-diacyl-sn-glycerol in the cytosol. 6-(alpha-D-glucosaminyl)-1-phosphatidyl-1D-myo-inositol, encoded by SJ14386.
- a 1,2-diacyl-sn-glycerol + a phospholipid → a triacyl-sn-glycerol + a lysophospholipid in the cytosol. PDAT, encoded by (SJ08321 and SJ02480 and SJ15833 and SJ01898 and SJ22214 and SJ01897 and SJ15835 and SJ22215) or (SJ05584) or (SJ07456).
- a lysophospholipid + H2O → a carboxylate + a glycerophosphodiester + H+ in the cytosol. RXN-21069, encoded by (SJ19560) or (SJ05814) or (SJ12478) or (SJ03125 and SJ03124).
- a ceramide + a phosphatidylcholine ⇌ a sphingomyelin + a 1,2-diacyl-sn-glycerol in the cytosol. sphingomyelin synthase, encoded by (SJ17261 and SJ06557) or (SJ20972).
- a sphingomyelin + H2O → a ceramide + phosphocholine + H+ in the cytosol. neutral sphingomyelinase, encoded by (SJ22586) or (SJ16608 and SJ16609) or (SJ16608).
- a ceramide + CDP-choline → a sphingomyelin + CMP + H+ in the cytosol. ceramide cholinephosphotransferase, encoded by SJ20972.
- a 1-phosphatidyl-1D-myo-inositol + a ceramide → a 1,2-diacyl-sn-glycerol + an inositol-phosphoceramide in the cytosol. inositol phosphoceramide synthase, encoded by SJ17261 and SJ06557.
- UDP-N-acetyl-α-D-glucosamine + a {β-D-GlcNAc-(1→2)-[β-D-GlcNAc-(1→4)]-α-D-Man-(1→3)-[β-D-GlcNAc-(1→2)-[β-D-GlcNAc-(1→6)]-α-D-Man-(1→6)]-β-D-Man-(1→4)-β-D-GlcNAc-(1→4)-β-D-GlcNAc}-N-Asn-[protein] → a [(2,4),(2,4,6)]-N-linked glycan + H+ + UDP in the cytosol. GnTVI, encoded by SJ13702.
- a donor xyloglucan + an acceptor xyloglucan ⇌ a donor Xyloglucan with cleaved xyloglucanyl segment + an acceptor xyloglucan with xyloglucanyl segment in the cytosol. endo-xyloglucan transferase, encoded by (SJ10817 and SJ09428) or (SJ09428) or (SJ10817).
- UDP-N-acetyl-α-D-glucosamine + a [protein]-trans-4-hydroxy-L-proline → a protein-O-(N-acetyl-D-glucosaminyl)-trans-4-hydroxy-L-proline + UDP + H+ in the cytosol. Skp1-HyPro GlcNAc-transferase, encoded by (SJ06975) or (SJ20508) or (SJ08884) or (SJ06384 and SJ13833 and SJ06383).
- UDP-N-acetyl-α-D-galactosamine + an N-acetyl-β-D-glucosaminyl-R ⇌ N-acetyl-β-D-galactosaminyl-(1->4)-N-acetyl-β-D-glucosaminyl-[protein] + H+ + UDP in the cytosol. N-acetyl-beta-glucosaminyl-glycoprotein 4-beta-N-acetylgalactosaminyltransferase, encoded by (SJ07485) or (SJ16911).
- UDP-α-D-galactose + a 2-(2-hydroxyacyl)sphingosine → a 1-(β-D-galactosyl)-2-(2-hydroxyacyl)sphingosine + H+ + UDP in the cytosol. 2-hydroxyacylsphingosine 1-beta-galactosyltransferase, encoded by (SJ20464) or (SJ14329).
- UDP-N-acetyl-α-D-glucosamine + a [protein]-L-asparagine ⇌ a [protein]-N4-(N-acetyl-β-D-glucosaminyl)-L-asparagine + UDP + H+ in the cytosol. protein N-acetylglucosaminyltransferase, encoded by (SJ02444 and SJ02445) or (SJ10979) or (SJ03824) or (SJ15409) or (SJ17017) or (SJ19827) or (SJ16030) or (SJ00215) or (SJ05137) or (SJ01363) or (SJ02718) or (SJ00022).
- H2O + a [protein]-N4-(N-acetyl-β-D-glucosaminyl)-L-asparagine → N-acetyl-β-glucosaminylamine + a [protein]-L-aspartate + H+ in the cytosol. Jack-bean glycopeptidase, encoded by (SJ10678) or (SJ00760 and SJ00752) or (SJ16658) or (SJ00752) or (SJ10678 and SJ21683) or (SJ21683) or (SJ02297).
- ATP + an IκB protein ⇌ ADP + a phosphorylated IκB protein in the cytosol. 2.7.11.10-RXN, encoded by (SJ21894 and SJ18157 and SJ21884) or (SJ18157) or (SJ22152) or (SJ21884) or (SJ13364) or (SJ21894) or (SJ11710) or (SJ06368 and SJ03262 and SJ06369 and SJ03499).
- a rhodopsin + ATP ⇌ a phosphorhodopsin + ADP in the cytosol. rhodopsin kinase, encoded by SJ20921.
- ATP + a β-adrenergic receptor ⇌ ADP + a phosphorylated β-adrenergic receptor in the cytosol. ADRBK1, encoded by (SJ07872 and SJ07873 and SJ20435) or (SJ20921) or (SJ07872) or (SJ20435) or (SJ07873) or (SJ21011 and SJ18308).
- ATP + a G protein-coupled receptor ⇌ ADP + a phosphorylated G protein-coupled receptor in the cytosol. G protein-coupled receptor kinase, encoded by (SJ08440) or (SJ20921) or (SJ08441) or (SJ06590) or (SJ06589) or (SJ21011 and SJ18308) or (SJ08440 and SJ06589 and SJ08441) or (SJ06588) or (SJ08440 and SJ08441) or (SJ16415).
- ATP + a [myosin light-chain] L-serine ⇌ a [myosin light-chain] L-serine phosphate + ADP + H+ in the cytosol. myosin light chain kinase, encoded by (SJ10927 and SJ00449 and SJ01492 and SJ01493 and SJ01496) or (SJ19226) or (SJ02243) or (SJ11786) or (SJ05465) or (SJ01356) or (SJ02274) or (SJ09863) or (SJ06685) or (SJ19900) or (SJ07187) or (SJ20317).
- a phosphorylase b + 2 ATP ⇌ a phosphorylase a + 2 ADP in the cytosol. ATP:phosphorylase-b phosphotransferase, encoded by (SJ12147) or (SJ12296).
- ATP + elongation factor 2 ⇌ ADP + phosphorylated elongation-factor 2 in the cytosol. ATP:[elongation factor 2] phosphotransferase, encoded by (SJ08226) or (SJ00987 and SJ00986 and SJ00985) or (SJ20299 and SJ20298 and SJ11423 and SJ20297 and SJ20300) or (SJ00987 and SJ00986) or (SJ12196) or (SJ03116) or (SJ00986).
- ATP + a protein containing an (L-serine/L-threonine)-L-proline motif → ADP + a protein containing a phosphorylated (L-serine/L-threonine)-L-proline motif + H+ in the cytosol. MAP kinase, encoded by (SJ16326 and SJ11284 and SJ12927) or (SJ12064) or (SJ02804 and SJ02801) or (SJ12264 and SJ06000 and SJ12262) or (SJ21894 and SJ18157 and SJ21884) or (SJ16082) or (SJ14523) or (SJ04648) or (SJ15972) or (SJ12115) or (SJ18157) or (SJ12260) or (SJ22152) or (SJ00969) or (SJ21894) or (SJ02801) or (SJ21884) or (SJ00971) or (SJ16326) or (SJ02804) or (SJ11284) or (SJ06000) or (SJ11710) or (SJ12264) or (SJ02805) or (SJ10792) or (SJ20254 and SJ21122) or (SJ03592) or (SJ15982) or (SJ02374) or (SJ05934) or (SJ16021) or (SJ22422).
- ATP + a [MAP kinase kinase]-(L-serine/L-threonine) → ADP + a [MAP kinase kinase] (L-serine/L-threonine) phosphate + H+ in the cytosol. 2.7.11.25-RXN, encoded by (SJ07808 and SJ04040 and SJ00563 and SJ00569 and SJ04039 and SJ04037 and SJ04806 and SJ00570 and SJ07706) or (SJ11710) or (SJ04600) or (SJ21923 and SJ21922) or (SJ11228) or (SJ12878) or (SJ06966 and SJ16139 and SJ16140) or (SJ18263) or (SJ20503 and SJ09609 and SJ09623 and SJ22653 and SJ09616 and SJ22654 and SJ02152 and SJ18169) or (SJ12901) or (SJ04804) or (SJ07583) or (SJ16139) or (SJ06966 and SJ16140) or (SJ22152) or (SJ18157) or (SJ21894) or (SJ21923) or (SJ04599 and SJ04600) or (SJ20621 and SJ18682 and SJ18263 and SJ01675) or (SJ21894 and SJ18157 and SJ21884) or (SJ02965) or (SJ14828 and SJ14806) or (SJ01009) or (SJ20945) or (SJ06966 and SJ16139 and SJ12878 and SJ16140) or (SJ12482) or (SJ21922) or (SJ21884) or (SJ11229) or (SJ18682) or (SJ22113) or (SJ05451) or (SJ22557) or (SJ09063) or (SJ03554) or (SJ17818) or (SJ03645).
- ATP + a [receptor protein] Ser/Thr → ADP + a [receptor protein] (L-serine/L-threonine) phosphate + H+ in the cytosol. transmembrane receptor protein serine/threonine kinase, encoded by (SJ21894 and SJ18157 and SJ21884) or (SJ20481) or (SJ18157) or (SJ22152) or (SJ11710) or (SJ21894) or (SJ20945) or (SJ21884) or (SJ12001) or (SJ04038) or (SJ14434) or (SJ13652) or (SJ04548).
- ATP + a branched-chain 2-keto acid dehydrogenase ⇌ ADP + a phosphorylated branched-chain 2-keto acid dehydrogenase in the cytosol. ATP:[3-methyl-2-oxobutanoate dehydrogenase (acetyl-transferring)] phosphotransferase, encoded by SJ12963.
- a myosin heavy chain + ATP ⇌ a myosin-heavy chain-phosphate + ADP in the cytosol. myosin heavy chain kinase, encoded by (SJ17228) or (SJ18879) or (SJ00072 and SJ00073 and SJ22342) or (SJ08226) or (SJ09077).
- Fas-activated serine/threonine protein + ATP ⇌ Fas-activated serine/threonine phosphoprotein + ADP in the cytosol. 2.7.11.8-RXN, encoded by (SJ21894 and SJ18157 and SJ21884) or (SJ18157) or (SJ22152) or (SJ11710) or (SJ21894) or (SJ21884).
- Goodpasture antigen-binding protein + ATP ⇌ Goodpasture antigen-binding phosphoprotein + ADP in the cytosol. 2.7.11.9-RXN, encoded by (SJ21894 and SJ18157 and SJ21884) or (SJ18157) or (SJ22152) or (SJ11710) or (SJ21894) or (SJ21884).
- ATP + a [protein]-L-serine → ADP + a [protein]-O-phospho-L-serine + H+ in the cytosol. 2.7.11.13-RXN, encoded by (SJ08440 and SJ06589 and SJ08441) or (SJ16242) or (SJ11676 and SJ14893) or (SJ14913) or (SJ05670) or (SJ06194) or (SJ08387) or (SJ20481) or (SJ18157) or (SJ15137) or (SJ21808 and SJ21794) or (SJ22152) or (SJ06731 and SJ14500) or (SJ06590) or (SJ06298) or (SJ16354) or (SJ05676) or (SJ10335) or (SJ07873) or (SJ01933) or (SJ17240) or (SJ01311) or (SJ10329) or (SJ00823) or (SJ18616) or (SJ07736) or (SJ22548) or (SJ01350).
- ATP + a [mitogen-activated protein kinase]-L-threonine ⇌ a [mitogen-activated protein kinase] L-threonine phosphate + ADP + H+ in the cytosol. 2.7.11.13-RXN, encoded by (SJ16630) or (SJ16021) or (SJ08332) or (SJ14523) or (SJ15982) or (SJ20945) or (SJ02374) or (SJ05934) or (SJ16357) or (SJ08650) or (SJ22422) or (SJ19607) or (SJ06637) or (SJ03592) or (SJ19608).
- a nucleoside triphosphate + AMP ⇌ a nucleoside diphosphate + ADP in the cytosol. GTP:AMP phosphotransferase, encoded by SJ14895.
- a single-stranded RNA + phosphate ⇌ a single-stranded RNA + a nucleoside diphosphate in the cytosol. 2.7.7.8-RXN, encoded by (SJ07492) or (SJ14408) or (SJ07924) or (SJ10890) or (SJ07492 and SJ14408).
- a nucleoside diphosphate + H2O → a nucleoside 5'-monophosphate + phosphate + H+ in the cytosol. ATP pyrophosphohydrolase, encoded by (SJ14636) or (SJ06120) or (SJ16444) or (SJ00842) or (SJ04502) or (SJ04502 and SJ04501) or (SJ04501).
- a nucleoside diphosphate-glucose + D-fructofuranose ⇌ a nucleoside diphosphate + sucrose + H+ in the cytosol. NDP-glucose:D-fructose 2-alpha-D-glucosyltransferase, encoded by (SJ17680) or (SJ15262).
- sucrose + a (1→6)-α-D-glucan ⇌ D-fructofuranose + a (1→6)-α-D-glucan in the cytosol. 2.4.1.125-RXN, encoded by SJ15259.
- H+ + α-D-xylose 1-phosphate + UTP ⇌ UDP-α-D-xylose + diphosphate in the cytosol. UTP:xylose-1-phosphate uridylyltransferase, encoded by (SJ17055 and SJ13894 and SJ12518 and SJ15453 and SJ22310 and SJ16253 and SJ21927 and SJ19987 and SJ21373 and SJ12185 and SJ03167 and SJ11770 and SJ18196 and SJ12534 and SJ18526 and SJ01384 and SJ11748) or (SJ08662) or (SJ06954).
- UTP + a sugar 1-phosphate + H+ ⇌ diphosphate + a UDP-sugar in the cytosol. UTP:N-acetyl-alpha-D-glucosamine-1-phosphate uridylyltransferase, encoded by (SJ16454) or (SJ10502) or (SJ08662) or (SJ06954) or (SJ08662 and SJ06954) or (SJ13252) or (SJ17055 and SJ13894 and SJ12518 and SJ15453 and SJ22310 and SJ16253 and SJ21927 and SJ19987 and SJ21373 and SJ12185 and SJ03167 and SJ11770 and SJ18196 and SJ12534 and SJ18526 and SJ01384 and SJ11748) or (SJ05850).
- a UDP-sugar + H2O → UMP + an α-D-aldose 1-phosphate + 2 H+ in the cytosol. UDP-sugar diphosphatase, encoded by SJ20534.
- UDP-N-acetyl-α-D-glucosamine + an α-D-Man-(1→2)-α-D-Man-(1→2)-α-D-Man-(1→3)-[α-D-Man-(1→2)-α-D-Man-(1→3)-[α-D-Man-(1→6)]-α-D-Man-(1→6)]-β-D-Man-(1→4)-β-D-GlcNAc-(1→4)-α-D-GlcNAc-L-asparaginyl-[lysosomal protein] → an α-D-GlcNAc-(phospho)-6-α-D-Man-(1→2)-α-D-Man-(1→2)-α-D-Man-(1→3)-[α-D-Man-(1→2)-α-D-Man-(1→3)-[α-D-Man-(1→6)]-α-D-Man-(1→6)]-β-D-Man-(1→4)-β-D-GlcNAc-(1→4)-α-D-GlcNAc-L-asparaginyl-[lysosomal protein] + UMP + H+ in the cytosol. N-acetylglucosaminyl phosphotransferase, encoded by (SJ02910) or (SJ16990) or (SJ00376) or (SJ11447) or (SJ02574).
- an α-D-GlcNAc-(phospho)-6-α-D-Man-(1→2)-α-D-Man-(1→2)-α-D-Man-(1→3)-[α-D-Man-(1→2)-α-D-Man-(1→3)-[α-D-Man-(1→6)]-α-D-Man-(1→6)]-β-D-Man-(1→4)-β-D-GlcNAc-(1→4)-α-D-GlcNAc-L-asparaginyl-[lysosomal protein] + H2O → a 3-phospho-α-D-Man-(1→2)-α-D-Man-(1→2)-α-D-Man-(1→3)-[α-D-Man-(1→2)-α-D-Man-(1→3)-[α-D-Man-(1→6)]-α-D-Man-(1→6)]-β-D-Man-(1→4)-β-D-GlcNAc-(1→4)-α-D-GlcNAc-L-asparaginyl-[lysosomal protein] + N-acetyl-β-D-glucosamine + H+ in the cytosol. 2-acetamido-2-deoxy-alpha-D-glucose 1-phosphodiester acetamidodeoxyglucohydrolase, encoded by SJ12821.
- 1-carboxyvinyl carboxyphosphonate + H+ ⇌ CO2 + 3-(hydroxyphosphinoyl)pyruvate in the cytosol. 1-Carboxyvinyl carboxyphosphonate phosphorylmutase (decarboxylating), encoded by SJ05932 and SJ02830 and SJ05933 and SJ05283.
- an α-D-glucan + H2O + ATP → [6-O-phospho-α-glucan] + AMP + phosphate + 2 H+ in the cytosol. ATP:alpha-glucan, water phosphotransferase, encoded by (SJ05217) or (SJ21454) or (SJ21037) or (SJ16939 and SJ16932).
- a 1-acyl-sn-glycerol + H2O → glycerol + a fatty acid + H+ in the cytosol. acylglycerol lipase, encoded by (SJ02790) or (SJ05814) or (SJ21109 and SJ16853 and SJ18663) or (SJ22038 and SJ22043) or (SJ02841) or (SJ09646) or (SJ20125) or (SJ15654 and SJ06613 and SJ06612 and SJ15652 and SJ15653).
- 4-methylumbelliferyl acetate + H2O → H+ + acetate + 4-methylumbelliferone in the cytosol. methylumbelliferyl-acetate deacetylase, encoded by (SJ03194) or (SJ07466) or (SJ05786).
- RNase II degradation substrate mRNA + H2O → a nucleoside 5'-monophosphate in the cytosol. Exoribonuclease II, encoded by SJ19616 and SJ19617 and SJ19618.
- a mRNA with poly(A) tail + H2O → an mRNA + AMP in the cytosol. 2',3'-exoribonuclease, encoded by (SJ05576) or (SJ13458) or (SJ20721) or (SJ16005) or (SJ15512) or (SJ19546) or (SJ03509) or (SJ02384) or (SJ17483) or (SJ19855) or (SJ08676) or (SJ05832 and SJ05831) or (SJ05832) or (SJ10711 and SJ03509) or (SJ18870 and SJ07387 and SJ04083) or (SJ11184) or (SJ18467) or (SJ10711) or (SJ05831) or (SJ09719 and SJ01908) or (SJ12089) or (SJ06404) or (SJ10605).
- a palmitoylated protein + H2O → palmitate + a protein in the cytosol. palmitoyl-(protein) hydrolase, encoded by (SJ05814) or (SJ19560).
- a protein + H2O → 2 a peptide + 2 H+ in the cytosol. 3.4.21.92-RXN, encoded by (SJ18913) or (SJ09999) or (SJ14621) or (SJ21667) or (SJ21669) or (SJ21192).
- a complement C5 precursor + H2O ⇌ a complement 5 α chain + a peptide in the cytosol. RXN-14998, encoded by (SJ06074) or (SJ17741) or (SJ19516).
- H2O + a protein → 2 a peptide + 2 H+ in the cytosol. 3.4.21.92-RXN, encoded by SJ17373.
- H2O + a protein → 2 a peptide in the cytosol. 3.4.21.92-RXN, encoded by SJ11734 and SJ20640 and SJ01645.
- H2O + a protein → 2 a peptide + 2 H+ in the cytosol. 3.4.21.92-RXN, encoded by (SJ01021) or (SJ09902 and SJ19639) or (SJ09902) or (SJ19639).
- a protein + H2O → 2 a peptide + 2 H+ in the cytosol. 3.4.21.92-RXN, encoded by SJ06771.
- a protein + H2O → 2 a peptide + 2 H+ in the cytosol. 3.4.21.92-RXN, encoded by SJ16026.
- a protein + H2O → 2 a peptide + 2 H+ in the cytosol. 3.4.21.92-RXN, encoded by (SJ08827) or (SJ00731) or (SJ03476) or (SJ04794) or (SJ21564).
- H2O + a protein → 2 a peptide + 2 H+ in the cytosol. 3.4.21.92-RXN, encoded by (SJ06074) or (SJ17741) or (SJ19516).
- a protein + H2O → 2 a peptide + 2 H+ in the cytosol. 3.4.21.92-RXN, encoded by SJ08527 and SJ03621 and SJ03623 and SJ03622.
- a protein + ATP + 2 H2O → 2 a peptide + ADP + phosphate + 3 H+ in the cytosol. 3.4.21.92-RXN, encoded by (SJ16999) or (SJ18299) or (SJ10018) or (SJ00782) or (SJ13616) or (SJ17425) or (SJ16003) or (SJ04999 and SJ04996) or (SJ20484).
- a protein + H2O → 2 a peptide + 2 H+ in the cytosol. 3.4.21.92-RXN, encoded by (SJ13517) or (SJ02800) or (SJ20509) or (SJ09219).
- a protein + H2O → 2 a peptide + 2 H+ in the cytosol. 3.4.21.92-RXN, encoded by (SJ19026 and SJ06222) or (SJ16670) or (SJ19026) or (SJ06222) or (SJ01448) or (SJ20509) or (SJ16670 and SJ01448) or (SJ09219) or (SJ13517).
- H2O + a protein → 2 a peptide + 2 H+ in the cytosol. 3.4.21.92-RXN, encoded by (SJ09219) or (SJ21840) or (SJ20509) or (SJ13517) or (SJ19026 and SJ06222).
- H2O + a protein → 2 a peptide + 2 H+ in the cytosol. 3.4.21.92-RXN, encoded by (SJ09541) or (SJ08184) or (SJ16329).
- a protein + H2O → 2 a peptide + 2 H+ in the cytosol. 3.4.21.92-RXN, encoded by SJ14783.
- H2O + a protein → 2 a peptide + 2 H+ in the cytosol. 3.4.21.92-RXN, encoded by (SJ03243) or (SJ16977) or (SJ16973) or (SJ16977 and SJ16973) or (SJ04732).
- H2O + a protein → 2 a peptide + 2 H+ in the cytosol. 3.4.21.92-RXN, encoded by SJ00305.
- a protein + H2O → 2 a peptide + 2 H+ in the cytosol. 3.4.21.92-RXN, encoded by (SJ14980 and SJ14981) or (SJ00305) or (SJ14981) or (SJ14980) or (SJ21854).
- a protein + H2O → 2 a peptide + 2 H+ in the cytosol. 3.4.21.92-RXN, encoded by (SJ16977) or (SJ16973) or (SJ16977 and SJ16973).
- H2O + a protein → 2 a peptide + 2 H+ in the cytosol. 3.4.21.92-RXN, encoded by (SJ00305) or (SJ14980 and SJ14981) or (SJ14981) or (SJ16973) or (SJ16977) or (SJ14980) or (SJ16977 and SJ16973) or (SJ04732).
- H2O + a protein → 2 a peptide + 2 H+ in the cytosol. 3.4.21.92-RXN, encoded by (SJ08466 and SJ08467) or (SJ10585) or (SJ08467).
- H2O + a protein → 2 a peptide + 2 H+ in the cytosol. 3.4.21.92-RXN, encoded by (SJ08466 and SJ08467) or (SJ10585) or (SJ08467).
- H2O + a protein → 2 H+ + 2 a peptide in the cytosol. 3.4.21.92-RXN, encoded by (SJ16745) or (SJ03623) or (SJ08527 and SJ03621 and SJ03623 and SJ03622).
- H2O + a protein → 2 a peptide + 2 H+ in the cytosol. 3.4.21.92-RXN, encoded by (SJ04800 and SJ04801) or (SJ04799) or (SJ04800) or (SJ04801).
- H2O + a protein → 2 a peptide + 2 H+ in the cytosol. 3.4.21.92-RXN, encoded by (SJ20307) or (SJ13417) or (SJ15223) or (SJ20163) or (SJ00759) or (SJ10772) or (SJ07149) or (SJ07036) or (SJ10683) or (SJ02064) or (SJ08098) or (SJ21371) or (SJ14712) or (SJ21292) or (SJ13891) or (SJ02909) or (SJ10684 and SJ08597) or (SJ11002) or (SJ21621) or (SJ21105) or (SJ08597) or (SJ00828) or (SJ11002 and SJ01731) or (SJ19500) or (SJ20163 and SJ02909) or (SJ19146 and SJ07149) or (SJ22643) or (SJ19146) or (SJ03239) or (SJ22180) or (SJ01731) or (SJ00649) or (SJ07403) or (SJ13207) or (SJ01580 and SJ16267 and SJ19380) or (SJ19736) or (SJ07129) or (SJ00010) or (SJ18021).
- a protein [cytosol] + ATP [cytosol] + H2O [cytosol] → a protein [extracellular] + ADP [cytosol] + phosphate [cytosol] + H+ [cytosol]. 3.6.4.7-RXN, encoded by SJ18162.
- ATP + H2O + a protein → ADP + phosphate + H+ + an unfolded protein in the cytosol. proteasome-activating, encoded by (SJ13207) or (SJ14357) or (SJ20612) or (SJ03990 and SJ03989) or (SJ13116) or (SJ03990) or (SJ18425) or (SJ13208).
- an unfolded protein + ATP + H2O → a protein + ADP + phosphate + H+ in the cytosol. ATP phosphohydrolase (protein-secreting), encoded by (SJ21930) or (SJ03579 and SJ09757 and SJ09756) or (SJ20244) or (SJ07797) or (SJ00203 and SJ08710) or (SJ03579 and SJ09756) or (SJ17310) or (SJ00138) or (SJ10414) or (SJ03171) or (SJ00903) or (SJ16800).
- an L-arginyl-[tRNAArg] + a protein → a tRNAArg + an N-terminal arginyl-[protein] in the cytosol. L-arginyl-tRNA:protein arginyltransferase, encoded by SJ03517.
- a protein + ATP + H2O → 2 a peptide + ADP + phosphate in the cytosol. ATP-dependent HslV-HslU proteinase, encoded by SJ20295.
- a protein + H2O → 2 a peptide + 2 H+ in the cytosol. 3.4.21.92-RXN, encoded by SJ14290.
- a protein [cytosol] + H2O [cytosol] + ATP [cytosol] → a protein [extracellular] + phosphate [cytosol] + ADP [cytosol] + H+ [cytosol]. ABC-type protein transporter, encoded by (SJ02793) or (SJ06172) or (SJ22250 and SJ03882 and SJ20696) or (SJ21399).
- a protein + H2O → 2 a peptide + 2 H+ in the cytosol. RXN0-3221, encoded by (SJ20156) or (SJ08750) or (SJ06445) or (SJ19869 and SJ19870) or (SJ16606 and SJ16607) or (SJ04799).